Trehalose biosynthesis in Achromobacter pestifer

Class: Glycan biosynthesis. Proteins placed by automatic annotation (unreviewed entries).

Other members. Genes: treZ (LMG3431_00639, A0A6S6Z3G8)
